Pathway: Protein processing in endoplasmic reticulum - Dasypus novemcinctus (nine-banded armadillo)
KEGG pathway dnm04141
Organism: Dasypus novemcinctus (nine-banded armadillo) (Eukaryotes > Animals > Mammals > other Eutheria)
Genes are placed on KEGG's reference pathway by orthology. The organism may not use every step.
Class: Genetic Information Processing > Folding, sorting and degradation

[Interactions and regulation (reference wiring, genes placed by orthology)]
- SEC13/SEC31A/SEC31B binds SEC23A group (SEC23A, SEC23B, SEC24B, SEC24C, SEC24D, SEC24A) and SAR1B/SAR1A.
- PREB activates SAR1B/SAR1A.
- ERO1A/ERO1B activates P4HB group (P4HB, PDIA4, PDIA6, ERP29, TXNDC5, 101428829 [PDIA4]).
- BCAP31 binds the complex of SSR1 group (SSR1, SSR2, SSR3, SSR4) + SEC61A2 group (SEC61A2, SEC61A1, SEC61B, SEC61G, 111760796 [SEC61G], 111765996 [SEC61G]).
- SVIP inhibits UBXN4 group (UBXN4, UBXN1, UBXN2A, UBXN6, UBXN8, NSFL1C) and NPLOC4.
- SVIP binds VCP.
- UBXN4 group binds VCP.
- NPLOC4 binds VCP and UFD1.
- EIF2AK3 phosphorylates EIF2S1.
- EIF2AK3 activates NFE2L2.
- EIF2S1 activates ATF4/101410879 [ATF4].
- ATF4/101410879 [ATF4] activates DDIT3 and PPP1R15A.
- PPP1R15A inhibits EIF2S1 by dephosphorylation.
- DDIT3 inhibits BCL2.
- NFE2L2 activates DDIT3.
- WFS1 inhibits ATF6/ATF6B.
- ATF6/ATF6B activates DDIT3.
- ERN1 activates TRAF2 and XBP1.
- TRAF2 activates MAP3K5.
- MAP3K5 activates MAP2K7.
- MAP2K7 activates MAPK10/MAPK8/MAPK9.
- XBP1 activates DDIT3.
- BCL2 inhibits BAX/BAK1.
- BAX/BAK1 activates CAPN1/CAPN2.
- CAPN1/CAPN2 activates 101417090 [CASP12].

[Genes]
- 101415692: dolichyl-diphosphooligosaccharide--protein glycosyltransferase subunit 4-like [K00730]
- MOGS (101428482): mannosyl-oligosaccharide glucosidase [K01228; EC 3.2.1.106]
- MAN1C1 (101424959): mannosyl-oligosaccharide 1,2-alpha-mannosidase IC [K01230; EC 3.2.1.113]
- MAN1A1 (101437053): LOW QUALITY PROTEIN: mannosyl-oligosaccharide 1,2-alpha-mannosidase IA [K01230; EC 3.2.1.113]
- MAN1A2 (101442892): mannosyl-oligosaccharide 1,2-alpha-mannosidase IB [K01230; EC 3.2.1.113]
- CAPN1 (101447000): calpain-1 catalytic subunit [K01367; EC 3.4.22.52]
- NGLY1 (101420993): peptide-N4-(N-acetyl-beta-glucosaminyl)asparagine amidase [K01456; EC 3.5.1.52]
- BAX (101432154): apoptosis regulator BAX [K02159]
- BCL2 (101445333): apoptosis regulator Bcl-2 isoform X1 [K02161]
- SKP1 (101411899): S-phase kinase-associated protein 1 [K03094]
- 101437683: S-phase kinase-associated protein 1 [K03094]
- TRAF2 (101412100): TNF receptor-associated factor 2 [K03173; EC 2.3.2.27]
- EIF2S1 (101421250): eukaryotic translation initiation factor 2 subunit 1 [K03237]
- HSPA8 (101411149): heat shock cognate 71 kDa protein [K03283]
- HSPA6 (101414850): heat shock 70 kDa protein 6 [K03283]
- 101419752: heat shock-related 70 kDa protein 2-like [K03283]
- 101420025: heat shock 70 kDa protein 1-like [K03283]
- CUL1 (101415205): LOW QUALITY PROTEIN: cullin-1 [K03347]
- CAPN2 (101424691): calpain-2 catalytic subunit isoform X2 [K03853; EC 3.4.22.53]
- RBX1 (101444027): E3 ubiquitin-protein ligase RBX1 [K03868; EC 2.3.2.32]
- HSP90AA1 (101442872): heat shock protein HSP 90-alpha A2 [K04079]
- 101410879: cyclic AMP-dependent transcription factor ATF-4-like [K04374]
- ATF4 (101410933): cyclic AMP-dependent transcription factor ATF-4 [K04374]
- MAP3K5 (101411083): mitogen-activated protein kinase kinase kinase 5 [K04426; EC 2.7.11.25]
- MAP2K7 (101420451): dual specificity mitogen-activated protein kinase kinase 7 isoform X1 [K04431; EC 2.7.12.2]
- MAPK10 (101416102): mitogen-activated protein kinase 10 isoform X1 [K04440; EC 2.7.11.24]
- MAPK8 (101421932): mitogen-activated protein kinase 8 isoform X1 [K04440; EC 2.7.11.24]
- MAPK9 (101423710): mitogen-activated protein kinase 9 [K04440; EC 2.7.11.24]
- DDIT3 (101427474): DNA damage-inducible transcript 3 protein [K04452]
- UBQLN2 (101416196): ubiquilin-2 [K04523]
- UBQLN1 (101428652): ubiquilin-1 [K04523]
- UBQLN4 (101432263): ubiquilin-4 [K04523]
- UBQLN3 (101439237): ubiquilin-3 [K04523]
- UBE2J2 (101441957): ubiquitin-conjugating enzyme E2 J2 [K04554; EC 2.3.2.23]
- UBE2G2 (101435023): ubiquitin-conjugating enzyme E2 G2 [K04555; EC 2.3.2.23]
- PRKN (101440790): E3 ubiquitin-protein ligase parkin [K04556; EC 2.3.2.31]
- SSR4 (101428130): translocon-associated protein subunit delta [K04571]
- 101417090: caspase 12 [K04741; EC 3.4.22.-]
- GANAB (101410794): mannosyl-oligosaccharide alpha-1,3-glucosidase [K05546; EC 3.2.1.207]
- NFE2L2 (101420654): nuclear factor erythroid 2-related factor 2 isoform X1 [K05638]
- UBE2D2 (101414395): ubiquitin-conjugating enzyme E2 D2 [K06689; EC 2.3.2.23]
- UBE2D3 (101429606): ubiquitin-conjugating enzyme E2 D3 isoform X2 [K06689; EC 2.3.2.23]
- UBE2D1 (101439968): ubiquitin-conjugating enzyme E2 D1 isoform X2 [K06689; EC 2.3.2.23]
- 111764391: ubiquitin-conjugating enzyme E2 D [K06689; EC 2.3.2.23]
- STT3A (101412719): dolichyl-diphosphooligosaccharide---protein glycosyltransferase [K07151; EC 2.4.99.18]
- STT3B (101421112): dolichyl-diphosphooligosaccharide---protein glycosyltransferase [K07151; EC 2.4.99.18]
- 111760796: LOW QUALITY PROTEIN: protein transport protein Sec61 subunit gamma-like [K07342]
- SEC61G (111764501): protein transport protein Sec61 subunit gamma [K07342]
- 111765996: protein transport protein Sec61 subunit gamma-like [K07342]
- YY2 (101443734): S2P endopeptidase [K07765; EC 3.4.24.85]
- MBTPS2 (101444187): S2P endopeptidase [K07765; EC 3.4.24.85]
- SAR1B (101445450): GTP-binding protein SAR1b [K07953; EC 3.6.5.-]
- SAR1A (101447195): GTP-binding protein SAR1a [K07953; EC 3.6.5.-]
- CANX (101438057): calnexin [K08054]
- PDIA3 (101428219): protein disulfide-isomerase A3 [K08056; EC 5.3.4.1]
- CALR (101426244): calreticulin [K08057]
- 101439276: calreticulin [K08057]
- PRKCSH (101427415): protein kinase C substrate 80K-H [K08288]
- MBTPS1 (101433824): membrane-bound transcription factor site-1 protease [K08653; EC 3.4.21.112]
- ERN1 (101435833): serine/threonine-protein kinase/endoribonuclease IRE1 [K08852; EC 2.7.11.1, 3.1.26.-]
- EIF2AK3 (101414351): eukaryotic translation initiation factor 2-alpha kinase 3 isoform X3 [K08860; EC 2.7.11.1]
- XBP1 (101422727): LOW QUALITY PROTEIN: X-box-binding protein 1 [K09027]
- ATF6B (101425452): cyclic AMP-dependent transcription factor ATF-6 beta [K09049]
- ATF6 (101411485): cyclic AMP-dependent transcription factor ATF-6 alpha [K09054]
- SEC61B (101411140): protein transport protein Sec61 subunit beta [K09481]
- HSPH1 (101412067): heat shock protein 110kDa [K09485]
- HSPA4L (101425713): heat shock protein 110kDa [K09485]
- HYOU1 (101439120): hypoxia up-regulated 1 [K09486]
- HSP90B1 (101438170): endoplasmin [K09487]
- HSPA5 (101433325): 78 kDa glucose-regulated protein [K09490; EC 5.6.1.10]
- DNAJA1 (101414517): dnaJ homolog subfamily A member 1 [K09502]
- DNAJA2 (101436593): DnaJ homolog subfamily A member 2 [K09503]
- DNAJB1 (101437513): DnaJ homolog subfamily B member 1 [K09507]
- DNAJB2 (101431886): DnaJ homolog subfamily B member 2 [K09508]
- DNAJB11 (101413313): DnaJ homolog subfamily B member 11 [K09517]
- DNAJB12 (101435272): DnaJ homolog subfamily B member 12 [K09518]
- DNAJC1 (101423850): DnaJ homolog subfamily C member 1 [K09521]
- DNAJC3 (101411181): DnaJ homolog subfamily C member 3 [K09523]
- DNAJC5 (101413190): DnaJ homolog subfamily C member 5 [K09525]
- DNAJC5G (101413429): DnaJ homolog subfamily C member 5 [K09525]
- DNAJC5B (101428601): DnaJ homolog subfamily C member 5 [K09525]
- DNAJC10 (101444111): dnaJ homolog subfamily C member 10 [K09530; EC 1.8.4.-]
- SEC63 (101428083): translocation protein SEC63 [K09540]
- CRYAA (101439298): crystallin, alpha A [K09541]
- CRYAB (101418792): crystallin, alpha B [K09542]
- BAG1 (101420523): BAG family molecular chaperone regulator 1 [K09555]
- BAG2 (101414550): BCL2-associated athanogene 2 [K09556]
- STUB1 (101419852): E3 ubiquitin-protein ligase CHIP isoform X1 [K09561; EC 2.3.2.27]
- HSPBP1 (101412737): hsp70-interacting protein [K09562]
- P4HB (101441363): protein disulfide-isomerase [K09580; EC 5.3.4.1]
- PDIA4 (101417507): protein disulfide-isomerase A4 [K09582; EC 5.3.4.1]
- 101428829: protein disulfide-isomerase A4 [K09582; EC 5.3.4.1]
- PDIA6 (101435155): protein disulfide-isomerase A6 [K09584; EC 5.3.4.1]
- ERP29 (101438627): endoplasmic reticulum resident protein 29 [K09586]
- LMAN1 (101444291): protein ERGIC-53 [K10080]
- LMAN1L (101429587): lectin, mannose-binding 1-like [K10081]
- LMAN2 (101429921): vesicular integral-membrane protein VIP36 [K10082]
- EDEM1 (101429106): ER degradation enhancer, mannosidase alpha-like 1 [K10084]
- EDEM2 (101439105): ER degradation enhancer, mannosidase alpha-like 2 [K10085]
- EDEM3 (101421770): ER degradation enhancer, mannosidase alpha-like 3 [K10086]
- OS9 (101417478): protein OS-9 [K10088]
- FBXO2 (101444172): F-box only protein 2 [K10099]
- FBXO6 (101432307): F-box protein 6 [K10100]
- UBE2G1 (111760124): LOW QUALITY PROTEIN: ubiquitin-conjugating enzyme E2 G1 [K10575; EC 2.3.2.23]
- UBE2J1 (101447642): ubiquitin-conjugating enzyme E2 J1 [K10578; EC 2.3.2.23]
- UBE4B (101433261): ubiquitin conjugation factor E4 B isoform X1 [K10597; EC 2.3.2.27]
- SYVN1 (101444896): E3 ubiquitin-protein ligase synoviolin isoform X1 [K10601; EC 2.3.2.27]
- AMFR (101427401): E3 ubiquitin-protein ligase AMFR [K10636; EC 2.3.2.36]
- MARCHF6 (101421223): E3 ubiquitin-protein ligase MARCH6 [K10661; EC 2.3.2.27]
- RNF185 (101419699): E3 ubiquitin-protein ligase RNF5/185 [K10666; EC 2.3.2.27]
- RNF5 (101432937): E3 ubiquitin-protein ligase RNF5/185 [K10666; EC 2.3.2.27]
- RAD23A (101426693): UV excision repair protein RAD23 homolog A [K10839]
- RAD23B (101430811): UV excision repair protein RAD23 homolog B [K10839]
- ERO1A (101428798): ERO1-like protein alpha [K10950; EC 1.8.4.-]
- SEC61A2 (101414162): protein transport protein Sec61 subunit alpha isoform X1 [K10956]
- SEC61A1 (101438398): protein transport protein Sec61 subunit alpha [K10956]
- ERO1B (101444376): ERO1-like protein beta [K10976; EC 1.8.4.-]
- DERL1 (101432299): Derlin-1 [K11519]
- UGGT2 (101412078): UDP-glucose:glycoprotein glucosyltransferase [K11718; EC 2.4.1.-]
- UGGT1 (101441723): UDP-glucose:glycoprotein glucosyltransferase [K11718; EC 2.4.1.-]
- ATXN3 (101447964): ataxin-3 [K11863; EC 3.4.22.-]
- SEC62 (101432288): translocation protein SEC62 [K12275]
- RPN1 (101436268): dolichyl-diphosphooligosaccharide---protein glycosyltransferase subunit 1 (ribophorin I) [K12666]
- RPN2 (101418665): dolichyl-diphosphooligosaccharide---protein glycosyltransferase subunit 2 (ribophorin II) [K12667]
- DAD1 (101424592): dolichyl-diphosphooligosaccharide---protein glycosyltransferase subunit DAD1/OST2 [K12668]
- DDOST (101425342): dolichyl-diphosphooligosaccharide---protein glycosyltransferase subunit DDOST/WBP1 [K12670]
- SSR1 (101422650): translocon-associated protein subunit alpha isoform X1 [K13249]
- SSR2 (101432716): translocon-associated protein subunit beta [K13250]
- SSR3 (101436949): translocon-associated protein subunit gamma [K13251]
- VCP (101411842): transitional endoplasmic reticulum ATPase [K13525]
- YOD1 (101422368): ubiquitin thioesterase OTU1 [K13719; EC 3.1.2.-]
- TXNDC5 (101429027): thioredoxin domain-containing protein 5 [K13984; EC 5.3.4.1]
- DERL3 (101412114): Derlin-2/3 [K13989]
- DERL2 (101425727): Derlin-2/3 [K13989]
- CKAP4 (101433707): cytoskeleton-associated protein 4 [K13999]
- RRBP1 (101411724): ribosome-binding protein 1 [K14000]
- SIL1 (101444582): nucleotide exchange factor SIL1 [K14001]
- PREB (101438936): prolactin regulatory element-binding protein [K14003]
- SEC13 (101431765): protein SEC13 homolog [K14004]
- SEC31A (101434272): protein transport protein Sec31A isoform X1 [K14005]
- SEC31B (101436150): LOW QUALITY PROTEIN: protein transport protein Sec31B [K14005]
- SEC23A (101437942): protein transport protein Sec23A [K14006]
- SEC23B (101441133): protein transport protein Sec23B [K14006]
- SEC24B (101423294): protein transport protein Sec24B isoform X1 [K14007]
- SEC24C (101431361): protein transport protein Sec24C isoform X1 [K14007]
- SEC24D (101438446): protein transport protein Sec24D isoform X1 [K14007]
- SEC24A (101445010): LOW QUALITY PROTEIN: protein transport protein Sec24A [K14007]
- ERLEC1 (101446184): endoplasmic reticulum lectin 1 [K14008]
- BCAP31 (101430041): B-cell receptor-associated protein 31 [K14009]
- TRAM1 (101412390): translocating chain-associated membrane protein 1 [K14010]
- TRAM1L1 (101439259): translocating chain-associated membrane protein 1 [K14010]
- UBXN6 (101425854): UBX domain-containing protein 6 [K14011]
- NSFL1C (101444143): NSFL1 cofactor p47 isoform X1 [K14012]
- SVIP (101436146): small VCP/p97-interacting protein [K14014]
- NPLOC4 (101429692): nuclear protein localization protein 4 [K14015]
- UFD1 (101415163): ubiquitin fusion degradation protein 1 [K14016]
- PLAA (101416723): phospholipase A-2-activating protein [K14018]
- PPP1R15A (101433630): LOW QUALITY PROTEIN: protein phosphatase 1 regulatory subunit 15A [K14019]
- WFS1 (101446754): wolfamin [K14020]
- BAK1 (101426878): bcl-2 homologous antagonist/killer [K14021]
- SELENOS (101420665): selenoprotein S [K14025]
- SEL1L2 (101430648): SEL1 protein [K14026]
- SEL1L (101443765): SEL1 protein [K14026]
- HERPUD1 (101413608): homocysteine-responsive endoplasmic reticulum-resident ubiquitin-like domain member 1 protein [K14027]
- TUSC3 (101414316): dolichyl-diphosphooligosaccharide---protein glycosyltransferase subunit MAGT1/TUSC3 [K19478]
- MAGT1 (101431425): dolichyl-diphosphooligosaccharide---protein glycosyltransferase subunit MAGT1/TUSC3 [K19478]
- 105747480: dolichyl-diphosphooligosaccharide---protein glycosyltransferase subunit MAGT1/TUSC3 [K19478]
- MAN1B1 (101438190): LOW QUALITY PROTEIN: endoplasmic reticulum mannosyl-oligosaccharide 1,2-alpha-mannosidase [K23741; EC 3.2.1.209]
- UBXN4 (101443392): UBX domain-containing protein 1/4 [K24348]
- UBXN1 (101443863): UBX domain-containing protein 1/4 [K24348]
- UBXN2A (101413170): UBX domain-containing protein 2A [K24349]
- UBXN8 (101432544): UBX domain-containing protein 8 [K24351]
- OSTC (101426558): oligosaccharyltransferase complex subunit OSTC [K26501]
- TMEM258 (101416755): transmembrane protein 258 [K26502]
- KRTCAP2 (101417785): dolichyl-diphosphooligosaccharide--protein glycosyltransferase subunit KCP2 [K28202]
